Pathway: Lysine degradation - Salimicrobium sp. PL1-032A
KEGG pathway sapl00310
Organism: Salimicrobium sp. PL1-032A (Prokaryotes > Bacteria > Bacilli > Salimicrobium)
Genes are placed on KEGG's reference pathway by orthology. The organism may not use every step.
Only part of this genome's gene assignments is listed here.
Class: Metabolism > Amino acid metabolism

Reactions:
* [Dihydrolipoyllysine-residue succinyltransferase] S-glutaryldihydrolipoyllysine => Glutaryl-CoA. Glutaryl-CoA + Enzyme N6-(dihydrolipoyl)lysine <=> CoA + [Dihydrolipoyllysine-residue succinyltransferase] S-glutaryldihydrolipoyllysine (R02571, EC 2.3.1.61). Catalysed by 2-oxoglutarate dehydrogenase E2 component (dihydrolipoamide succinyltransferase): odhB (U0355_11515).
* Enzyme N6-(dihydrolipoyl)lysine => Enzyme N6-(lipoyl)lysine. Enzyme N6-(dihydrolipoyl)lysine + NAD+ <=> Enzyme N6-(lipoyl)lysine + NADH + H+ (R07618, EC 1.8.1.4). Catalysed by dihydrolipoyl dehydrogenase: lpdA (U0355_06655), lpdA (U0355_08290).
* 4-Trimethylammoniobutanal => 4-Trimethylammoniobutanoate. 4-Trimethylammoniobutanal + NAD+ + H2O <=> 4-Trimethylammoniobutanoate + NADH + H+ (R03283, EC 1.2.1.3). Catalysed by aldehyde dehydrogenase (NAD+): U0355_06710.
